Organism: Richelia sinica FACHB-800 FACHB 800, genome GCF_019056575.1 (Cyanobacteriota); 2 of 2 orthologous groups of one pathway present.

- AdhE, Succinate-semialdehyde dehydrogenase (COG1012; EC 1.2.1.16): B6N60_RS13920 (WP_190601267.1, 478 aa), B6N60_RS15295 (WP_190601520.1, 994 aa), B6N60_RS18200 (WP_190608878.1, 455 aa), B6N60_RS23815 (WP_190605371.1, 461 aa)
- PutA, Proline dehydrogenase (COG0506; EC 1.5.5.2): B6N60_RS15295 (WP_190601520.1, 994 aa)

Pathway or system: Proline degradation.
